Glycerolipid metabolism in Enterobius vermicularis

Class: Lipid metabolism. Proteins placed by automatic annotation (unreviewed entries).

Member: diacylglycerol O-acyltransferase (EC 2.3.1.20); retinol O-fatty-acyltransferase (EC 2.3.1.76). Genes: EVEC_LOCUS7991 (A0A0N4VD38)
  an acyl-CoA + a 1,2-diacyl-sn-glycerol = a triacyl-sn-glycerol + CoA [RHEA:10868]
  1-O-(9Z-octadecyl)-3-(9Z-octadecenoyl)-glycerol + (9Z)-octadecenoyl-CoA = 1-O-(9Z-octadecenyl)-2,3-di-(9Z-octadecenoyl)glycerol + CoA [RHEA:55344]
  2-(9Z-octadecenoyl)-glycerol + (9Z)-octadecenoyl-CoA = 1,2-di-(9Z-octadecenoyl)-sn-glycerol + CoA [RHEA:37911]
  1-(9Z-octadecenoyl)-glycerol + (9Z)-octadecenoyl-CoA = 1,2-di-(9Z-octadecenoyl)-glycerol + CoA [RHEA:37915]
  1,2-di-(9Z-octadecenoyl)-sn-glycerol + hexadecanoyl-CoA = 1,2-di-(9Z)-octadecenoyl-3-hexadecanoyl-sn-glycerol + CoA [RHEA:38163]
  1,3-di-(9Z-octadecenoyl)-glycerol + (9Z)-octadecenoyl-CoA = 1,2,3-tri-(9Z-octadecenoyl)-glycerol + CoA [RHEA:38435]
  13-cis-retinol + hexadecanoyl-CoA = 13-cis-retinyl hexadecanoate + CoA [RHEA:55296]
  hexadecane-1,2-diol + 2 hexadecanoyl-CoA = 1,2-O,O-dihexadecanoyl-1,2-hexadecanediol + 2 CoA [RHEA:38211]
  2,3-di-(9Z)-octadecenoyl-sn-glycerol + (9Z)-octadecenoyl-CoA = 1,2,3-tri-(9Z-octadecenoyl)-glycerol + CoA [RHEA:38439]
  1-O-(9Z-octadecenyl)-glycerol + (9Z)-octadecenoyl-CoA = 1-O-(9Z-octadecyl)-3-(9Z-octadecenoyl)-glycerol + CoA [RHEA:55340]
  1-octadecanoyl-2-(5Z,8Z,11Z,14Z-eicosatetraenoyl)-sn-glycerol + (9Z)-octadecenoyl-CoA = 1-octadecanoyl-2-(5Z,8Z,11Z,14Z)-eicosatetraenoyl-3-(9Z)-octadecenoyl-sn-glycerol + CoA [RHEA:38307]
  all-trans-retinol + an acyl-CoA = an all-trans-retinyl ester + CoA [RHEA:11488]
  all-trans-retinol + hexadecanoyl-CoA = all-trans-retinyl hexadecanoate + CoA [RHEA:38175]
  1,2-di-(9Z-octadecenoyl)-glycerol + (9Z)-octadecenoate + H(+) = 1,2,3-tri-(9Z-octadecenoyl)-glycerol + H2O [RHEA:38379]
  2-(9Z-octadecenoyl)-glycerol + hexadecanoyl-CoA = 1-hexadecanoyl-2-(9Z-octadecenoyl)-sn-glycerol + CoA [RHEA:38071]
  hexadecan-1-ol + hexadecanoyl-CoA = hexadecyl hexadecanoate + CoA [RHEA:38167]
  1,2-di-(9Z-octadecenoyl)-sn-glycerol + (9Z)-octadecenoyl-CoA = 1,2,3-tri-(9Z-octadecenoyl)-glycerol + CoA [RHEA:38219]
  hexadecane-1,2-diol + hexadecanoyl-CoA = 2-hydroxyhexadecyl hexadecanoate + CoA [RHEA:38171]
